# Nitrogen metabolism - Phreatobacter aquaticus
KEGG pathway paqt00910
Organism: Phreatobacter aquaticus (Prokaryotes > Bacteria > Alphaproteobacteria > Phreatobacter)
Projected from a reference pathway through KEGG orthologs, so not all of it need apply to this organism.
Only part of this genome's gene assignments is listed here.
Class: Metabolism > Energy metabolism

Assimilatory nitrate reduction, nitrate => ammonia (module M00531, complete in this genome)
Step 1: Nitrate <=> Nitrite. Nitrite + Acceptor + H2O <=> Nitrate + Reduced acceptor (R00798, EC 1.7.99.-). Catalysed by nitrate reductase / nitrite oxidoreductase, alpha subunit: E8L99_07425; nitrate reductase / nitrite oxidoreductase, beta subunit: narH (E8L99_07430); assimilatory nitrate reductase catalytic subunit: E8L99_05380; nitrate reductase gamma subunit: narI (E8L99_07440).
Step 2: Nitrite => Ammonia. Ammonia + 2 H2O + 6 Oxidized ferredoxin <=> Nitrite + 6 Reduced ferredoxin + 6 H+ (R00790, EC 1.7.7.1). Catalysed by ferredoxin-nitrite reductase: E8L99_17385. Alternatively: Ammonia + 3 NAD+ + 2 H2O <=> Nitrite + 3 NADH + 3 H+ (R00787, EC 1.7.1.4). Catalysed by nitrite reductase [NAD(P)H] large subunit: E8L99_05375. Alternatively: Ammonia + 3 NADP+ + 2 H2O <=> Nitrite + 3 NADPH + 3 H+ (R00789, EC 1.7.1.4). Catalysed by nitrite reductase [NAD(P)H] large subunit: E8L99_05375.

Further reactions
* Nitrate => Nitrite. Nitrate + Hydroquinone <=> Nitrite + Quinone + H2O (R09497, EC 1.7.5.1). Catalysed by nitrate reductase / nitrite oxidoreductase, alpha subunit: E8L99_07425; nitrate reductase / nitrite oxidoreductase, beta subunit: narH; nitrate reductase gamma subunit: narI.
* Ammonia => L-Glutamine. ATP + L-Glutamate + Ammonia <=> ADP + Orthophosphate + L-Glutamine (R00253, EC 6.3.1.2). Catalysed by glutamine synthetase: E8L99_01140, glnA (E8L99_19060).
* L-Glutamate <=> Ammonia. L-Glutamate + NAD+ + H2O <=> 2-Oxoglutarate + Ammonia + NADH + H+ (R00243, EC 1.4.1.2). Catalysed by glutamate dehydrogenase: E8L99_04160.
* L-Glutamate <=> Ammonia. L-Glutamate + NADP+ + H2O <=> 2-Oxoglutarate + Ammonia + NADPH + H+ (R00248, EC 1.4.1.13). Catalysed by glutamate synthase (NADPH) large chain: gltB (E8L99_00735); glutamate synthase (NADPH) small chain: E8L99_00740.
* L-Glutamine => L-Glutamate. 2 L-Glutamate + NADP+ <=> L-Glutamine + 2-Oxoglutarate + NADPH + H+ (R00114, EC 1.4.1.13). Catalysed by glutamate synthase (NADPH) large chain: gltB; glutamate synthase (NADPH) small chain: E8L99_00740.
* CO2 => HCO3-. HCO3- + H+ <=> CO2 + H2O (R10092, EC 4.2.1.1). Catalysed by carbonic anhydrase: E8L99_04225, E8L99_07460, E8L99_11025.
* HCO3- + Cyanate => Carbamate. Cyanate + H+ + HCO3- <=> CO2 + Carbamate (R03546, EC 4.2.1.104). Catalysed by cyanate lyase: cynS (E8L99_00315).
* 2-Nitropropane => Nitrite. Ethylnitronate + Oxygen + Reduced FMN <=> Acetaldehyde + Nitrite + FMN + H2O (R00025, EC 1.13.12.16). Catalysed by nitronate monooxygenase: E8L99_00580, E8L99_08385.

Other genes on the map
* ntrB (E8L99_00305): nitrate/nitrite transport system permease protein [K15577]
* ntrB (E8L99_05365): nitrate/nitrite transport system permease protein [K15577]
* E8L99_00310: ABC transporter ATP-binding protein [K15578; EC 7.3.2.4]
* E8L99_05370: ABC transporter ATP-binding protein [K15578; EC 7.3.2.4]

Modules complete in this genome
* Assimilatory nitrate reduction, nitrate => ammonia (M00531)
